EMBL GEMs Pseudoclavibacter soli DSM 23366: genome-scale metabolic model of Pseudoclavibacter soli DSM 23366
Built automatically with CarveMe from the RefSeq genome (Machado et al. 2018, PMID 30192979).

The model has 1121 reactions, 857 metabolites and 535 genes. Metabolites by compartment: cytosol 643, periplasm 113, extracellular space 101.
The model file names no subsystems; reactions are grouped by the subsystem or pathway that their identifiers have in BiGG, VMH, KEGG or MetaCyc, so a group may be only a fragment of its pathway.

Subsystems (reactions, genes):
- Exchange and demand reactions: 99, 0
- Cell Envelope Biosynthesis: 96, 30
- Cofactor and Prosthetic Group Biosynthesis: 93, 90
- Transport, Inner Membrane: 81, 40
- Nucleotide Salvage Pathway: 72, 35
- Glycerophospholipid metabolism: 67, 9
- Transport: 51, 46
- Alternate Carbon Metabolism: 37, 24
- Membrane Lipid Metabolism: 37, 6
- Transport, Outer Membrane Porin: 35, 0
- Inorganic Ion Transport and Metabolism: 32, 18
- Arginine and proline metabolism: 27, 20
- Transport, extracellular: 25, 18
- Purine and Pyrimidine Biosynthesis: 22, 23
- Tyrosine, Tryptophan, and Phenylalanine Metabolism: 19, 21
- Glycolysis / Gluconeogenesis: 18, 16
- Methionine Metabolism: 16, 12
- Valine, leucine, and isoleucine metabolism: 15, 11
- Citric Acid Cycle: 13, 15
- Cysteine Metabolism: 13, 11
- Threonine and Lysine Metabolism: 12, 15
- Reactions with no subsystem: 12, 6
- Oxidative Phosphorylation: 12, 22
- Histidine metabolism: 11, 12
- Folate Metabolism: 11, 7
- Pyruvate metabolism: 9, 10
- Glycine and Serine Metabolism: 9, 11
- PHAs Metabolism: 8, 1
- Lysine metabolism: 8, 4
- Pentose phosphate pathway: 8, 7
- Transport, Outer Membrane: 7, 0
- Alanine and Aspartate Metabolism: 6, 7
- Sterol Biosynthesis: 6, 3
- Aromatic Compounds Degradation, B Ketoadipate pathway: 5, 1
- 4 hydroxyphenylacetate catabolism: 5, 2
- Redox Metabolism: 5, 8
- Glutamate metabolism: 5, 6
- Anaplerotic Reactions: 5, 5
- Amino acids and related molecules: 4, 2
- Butanoate metabolism: 4, 3
- Murein Recycling: 4, 3
- Sulfur metabolism: 4, 3
- Polyprenyl Metabolism: 4, 1
- Fatty Acid Metabolism: 4, 1
- Lipopolysaccharide Biosynthesis / Recycling: 4, 0
- Fatty Acid Degradation: 3, 2
- Nucleotide Metabolism: 3, 3
- TCA cycle: 3, 2
- Carbohydrates and related molecules: 3, 2
- Membrane bioenergetics: 3, 2
- Fatty acid activation: 3, 1
- Murein Biosynthesis: 3, 1
- Coenzymes and prosthetic groups: 2, 2
- Glycerolipid metabolism: 2, 2
- Methylglyoxal Metabolism: 2, 3
- Glycine, serine and threonine metabolism: 2, 1
- Riboflavin metabolism: 2, 3
- Glyoxylate and dicarboxylate metabolism: 2, 2
- Glutathione metabolism: 2, 1
- Vitamins and Cofactor Biosynthesis: 2, 2
- Energy Metabolism: 2, 1
- Biomass and maintenance functions: 2, 3
- Amino Acid Metabolism: 2, 1
- Gluconeogenesis: 2, 2
- Respiration: 2, 2
- Benzoate degradation: 1, 1
- Urea cycle and metabolism of amino groups: 1, 1
- Aminosugars metabolism: 1, 1
- Carbohydrate Metabolism: 1, 1
- Propanoate metabolism: 1, 2
- Thiamine metabolism: 1, 1
- IMP Biosynthesis: 1, 2
- Ubiquinone Biosynthesis: 1, 1
- Other Amino Acid Metabolism: 1, 1
- Pyrimidine metabolism: 1, 1
- Folate biosynthesis: 1, 0
- UTP/CTP de novo Synthesis: 1, 1
- Fatty acid synthesis: 1, 0
- Phosphate and sulfur: 1, 0
- Putative Transporters: 1, 0
- Glyoxylate Metabolism: 1, 1
- Nitrogen metabolism: 1, 1
- Tyrosine metabolism: 1, 1
- Glycine, serine, alanine, and threonine metabolism: 1, 1
- Channel-type facilitator: 1, 4
- Inositol phosphate metabolism: 1, 1
- 1 2 Propanediol Catabolism: 1, 0
- Starch and sucrose metabolism: 1, 1
- Nicotinate and nicotinamide metabolism: 1, 1
- Purine metabolism: 1, 1
- Other: 1, 0
- NAD Metabolism: 1, 0
- Central Metabolism: 1, 2
- Photorespiration/Glyoxylate Degredation: 1, 0
- CoA Biosynthesis: 1, 1
- Cofactor Metabolism: 1, 1
- Lipopolysaccharide biosynthesis: 1, 1
- Cofactor and Prosthetic Group Metabolism: 1, 4
- Tryptophan metabolism: 1, 3

Biomass reaction Biomass reaction: 0.000215957 10-Formyltetrahydrofolate + 0.497466 L-Alanine + 0.000215957 S-Adenosyl-L-methionine + 0.286451 L-Arginine + 0.233442 L-Asparagine + 0.233442 L-Aspartate + 52.4155 ATP + 0.00504062 Calcium + 0.00504062 Chloride + 0.000557809 Coenzyme A + 9.68419e-05 Co2+ + 0.129292 CTP + 0.000686609 Cu2+ + 0.0886878 L-Cysteine + 0.0253397 DATP + 0.0261638 DCTP + 0.0261638 DGTP + 0.0253397 DTTP + 0.000215957 Flavin adenine dinucleotide oxidized + 0.00650293 Fe2+ + 0.00756142 Fe3+ + 0.254849 L-Glutamine + 0.254849 L-Glutamate + 0.59329 Glycine + 0.208303 GTP + 47.0666 H2O + 0.0917461 L-Histidine + 0.281354 L-Isoleucine + 0.189029 Potassium + 0.436303 L-Leucine + 0.332324 L-Lysine + 0.148832 L-Methionine + 0.00840103 Magnesium + 0.000215957 5,10-Methylenetetrahydrofolate + 0.000669178 Mn2+ + 9.68419e-05 Menaquinol 8 + 0.00177318 Nicotinamide adenine dinucleotide + 0.000432883 Nicotinamide adenine dinucleotide phosphate + 0.179414 L-Phenylalanine + 0.214074 L-Proline + 0.000215957 Pyridoxal 5'-phosphate + 0.000215957 Riboflavin + 0.208977 L-Serine + 0.004201 Sulfate + 0.000215957 5,6,7,8-Tetrahydrofolate + 0.000215957 Thiamine diphosphate + 0.245675 L-Threonine + 0.0550478 L-Tryptophan + 0.133541 L-Tyrosine + 0.0968419 Undecaprenyl-diphospho-N-acetylmuramoyl-(N-acetylglucosamine)-L-ala-D-glu-meso-2,6-diaminopimeloyl-D-ala-D-ala + 0.139553 UTP + 0.409798 L-Valine + 0.000330231 Zinc => 52.2462 ADP + 52.2462 H+ + 52.242 Phosphate + 0.749462 Diphosphate